Organism: Arabidopsis thaliana
Source: MapMan bin assignment (MapMan store resource 532)

Module N (3):
AT4G02580, CI51, EMB1467

Module Q (5):
- AT1G16700 (Alpha-helical ferredoxin)
- AT1G79010 (Alpha-helical ferredoxin)
- AT5G11770 (NADH-ubiquinone oxidoreductase 20 kDa subunit)
- ATMG00070
- nad7 (NADH dehydrogenase subunit 7)

Module P (5):
nad4L, nad6, ATMG00513, nad4, AT2G07751

Non-core modules (41):
- AT1G49140 (NADH dehydrogenase ubiquinone 1 beta subcomplex subunit 10-B-like protein (Complex I subunit NDUFS6))
- AT3G62790 (NADH-ubiquinone oxidoreductase-like protein)
- AT5G52840 (NADH-ubiquinone oxidoreductase-like protein)
- AT1G76200 (NADH dehydrogenase ubiquinone 1 beta subcomplex subunit)
- GAMMA CA1 (gamma carbonic anhydrase 1)
- AT2G02510 (NADH dehydrogenase (ubiquinone)s)
- AT3G07480 (2Fe-2S ferredoxin-like superfamily protein)
- AT4G00585 (uncharacterized protein)
- AT3G03100 (NADH:ubiquinone oxidoreductase, 17.2kDa subunit)
- AT3G06310 (Cox19-like CHCH family protein)
- AT5G47890 (NADH-ubiquinone oxidoreductase B8 subunit)
- GAMMA CA2 (gamma carbonic anhydrase 2)
- OEP16-3 (Mitochondrial import inner membrane translocase subunit Tim17/Tim22/Tim23 family protein)
- AT1G67350 (NADH-ubiquinone oxidoreductase)
- GAMMA CAL2 (gamma carbonic anhydrase-like 2)
- AT4G16450 (NADH-ubiquinone oxidoreductase)
- AT5G47570 (NADH dehydrogenase ubiquinone 1 beta subcomplex subunit)
- AT3G18410 (NADH dehydrogenase ubiquinone 1 beta subcomplex subunit 10-B-like protein (Complex I subunit NDUFS6))
- AT3G03070 (NADH-ubiquinone oxidoreductase-like protein)
- AT3G08610 (NADH dehydrogenase ubiquinone 1 alpha subcomplex subunit)
- MEE4 (GRIM-19 protein)
- AT1G67785 (uncharacterized protein)
- AT3G57785 (ESSS subunit of NADH:ubiquinone oxidoreductase (complex I) protein)
- AT2G33220 (GRIM-19 protein)
- AT2G02050 (NADH-ubiquinone oxidoreductase B18 subunit)
- GAMMA CA3 (gamma carbonic anhydrase 3)
- CIB22 (LYR family of Fe/S cluster biogenesis protein)
- AT5G18800 (Cox19-like CHCH family protein)
- AT4G20150 (excitatory amino acid transporter)
- AT2G27730 (copper ion binding protein)
- AT2G46540 (fiber)
- AT3G12260 (LYR family of Fe/S cluster biogenesis protein)
- AT2G42310 (ESSS subunit of NADH:ubiquinone oxidoreductase (complex I) protein)
- AT1G14450 (NADH dehydrogenase (ubiquinone)s)
- AT4G28005 (NADH dehydrogenase ubiquinone 1 alpha subcomplex subunit)
- AT5G08060 (furry)
- AT2G47690 (NADH-ubiquinone oxidoreductase-like protein)
- AT2G31490 (neuronal acetylcholine receptor subunit alpha-5)
- AT2G20360 (NAD(P)-binding Rossmann-fold superfamily protein)
- GAMMA CAL1 (gamma carbonic anhydrase like 1)
- FRO1

Assembly (10):
AT1G17350, AT1G22800, AT1G62730, AT1G72420, AT2G44525, AT3G21400, AT3G28700, AT3G60150, AT4G26965, EMB1793

MapMan bin: Cellular respiration > oxidative phosphorylation > NADH dehydrogenase complex
Identifier: 2.4.1
Parent bin: Cellular respiration > oxidative phosphorylation
Child terms with annotated genes: Cellular respiration > oxidative phosphorylation > NADH dehydrogenase complex > module N (electron input) (3); Cellular respiration > oxidative phosphorylation > NADH dehydrogenase complex > module Q (electron output) (5); Cellular respiration > oxidative phosphorylation > NADH dehydrogenase complex > module P (proton translocation) (5); Cellular respiration > oxidative phosphorylation > NADH dehydrogenase complex > non-core modules (41); Cellular respiration > oxidative phosphorylation > NADH dehydrogenase complex > assembly (10)
